N-acetylmuramate degradation in Mucilaginibacter mallensis

Class: Amino-sugar metabolism. Proteins placed by automatic annotation (unreviewed entries).

Member: N-acetylmuramic acid 6-phosphate etherase (EC 4.2.1.126). Genes: murQ (SAMN05216490_4760, A0A1H2C9M7)
  N-acetyl-D-muramate 6-phosphate + H2O = N-acetyl-D-glucosamine 6-phosphate + (R)-lactate [RHEA:26410]
